EMBL GEMs Mycobacterium kansasii ATCC 12478: Pentose phosphate pathway
Organism: Mycobacterium kansasii ATCC 12478
8 reactions and 9 genes.
The model file names no subsystems; reactions are grouped by the subsystem or pathway that their identifiers have in BiGG, VMH, KEGG or MetaCyc, so a group may be only a fragment of its pathway.

reaction | equation | compartment | EC | gene rule | PMID
G6PDH2r: Glucose 6-phosphate dehydrogenase | D-Glucose 6-phosphate + NADP+ <-> 6-phospho-D-glucono-1,5-lactone + H+ + NADPH | cytosol | 1.1.1.49 | zwf [WP_023373277_1] or MKAN_RS07530 [WP_042311994_1] | -
PGL: 6-phosphogluconolactonase | 6-phospho-D-glucono-1,5-lactone + H2O -> 6-Phospho-D-gluconate + H+ | cytosol | 3.1.1.31 | pgl [WP_023373273_1] | -
GND: Phosphogluconate dehydrogenase | 6-Phospho-D-gluconate + NADP+ -> CO2 + NADPH + D-Ribulose 5-phosphate | cytosol | 1.1.1.44 | gndA [WP_023364080_1] or gnd [WP_023366859_1] | -
RPE: Ribulose 5-phosphate 3-epimerase | D-Ribulose 5-phosphate <-> D-Xylulose 5-phosphate | cytosol | 5.1.3.1 | WP_036391463.1 | -
TKT1: Transketolase | Alpha-D-Ribose 5-phosphate + D-Xylulose 5-phosphate <-> Glyceraldehyde 3-phosphate + Sedoheptulose 7-phosphate | cytosol | 2.2.1.1 | tkt [WP_023373281_1] | -
TALA: Transaldolase | Glyceraldehyde 3-phosphate + Sedoheptulose 7-phosphate <-> D-Erythrose 4-phosphate + D-Fructose 6-phosphate | cytosol | 2.2.1.2 | tal [WP_023373279_1] | -
TKT2: Transketolase | D-Erythrose 4-phosphate + D-Xylulose 5-phosphate <-> D-Fructose 6-phosphate + Glyceraldehyde 3-phosphate | cytosol | 2.2.1.1 | tkt [WP_023373281_1] | -
RPI: Ribose-5-phosphate isomerase | Alpha-D-Ribose 5-phosphate <-> D-Ribulose 5-phosphate | cytosol | 5.3.1.6 | MKAN_RS05235 [WP_023365900_1] | -

Genes: zwf, MKAN_RS07530, gndA, gnd, pgl, WP_036391463.1, MKAN_RS05235, tal, tkt